Mismatch repair - Hydrogenophaga sp. SNF1
KEGG pathway hydr03430
Organism: Hydrogenophaga sp. SNF1 (Prokaryotes > Bacteria > Betaproteobacteria > Hydrogenophaga)
Projected from a reference pathway through KEGG orthologs, so not all of it need apply to this organism.
Class: Genetic Information Processing > Replication and repair

DNA mismatch repair (MMR) is a highly conserved biological pathway that plays a key role in maintaining genomic stability. MMR corrects DNA mismatches generated during DNA replication, thereby preventing mutations from becoming permanent in dividing cells. MMR also suppresses homologous recombination and was recently shown to play a role in DNA damage signaling. Defects in MMR are associated with genome-wide instability, predisposition to certain types of cancer including HNPCC, resistance to certain chemotherapeutic agents, and abnormalities in meiosis and sterility in mammalian systems. The Escherichia coli MMR pathway has been extensively studied and is well characterized. In E. coli, the mismatch-activated MutS-MutL-ATP complex licenses MutH to incise the nearest unmethylated GATC sequence. UvrD and an exonuclease generate a gap. This gap is filled by pol III and DNA ligase. The GATC sites are then methylated by Dam. Several human MMR proteins have been identified based on their homology to E. coli MMR proteins. These include human homologs of MutS and MutL. Although E. coli MutS and MutL proteins are homodimers, human MutS and MutL homologs are heterodimers. The role of hemimethylated dGATC sites as a signal for strand discrimination is not conserved from E. coli to human. Human MMR is presumed to be nick-directed in vivo, and is thought to discriminate daughter and template strands using a strand-specific nick.

Genes:
- mutS (SOM08_15645): (GenBank) DNA mismatch repair protein MutS [K03555]
- mutL (SOM08_07335): (GenBank) DNA mismatch repair endonuclease MutL [K03572]
- SOM08_06825: 3'-5' exonuclease [K03657; EC 5.6.2.4]
- xseA (SOM08_13865): (GenBank) exodeoxyribonuclease VII large subunit [K03601; EC 3.1.11.6]
- xseB (SOM08_06915): (GenBank) exodeoxyribonuclease VII small subunit [K03602; EC 3.1.11.6]
- recJ (SOM08_16735): (GenBank) single-stranded-DNA-specific exonuclease RecJ [K07462; EC 3.1.-.-]
- SOM08_08700: single-stranded DNA-binding protein [K03111]
- ssb (SOM08_19500): (GenBank) single-stranded DNA-binding protein [K03111]
- dnaE (SOM08_09070): (GenBank) DNA polymerase III subunit alpha [K02337; EC 2.7.7.7]
- dnaN (SOM08_00010): (GenBank) DNA polymerase III subunit beta [K02338; EC 2.7.7.7]
- dnaX (SOM08_09885): (GenBank) DNA polymerase III subunit gamma/tau [K02343; EC 2.7.7.7]
- holA (SOM08_21635): (GenBank) DNA polymerase III subunit delta [K02340; EC 2.7.7.7]
- SOM08_14720: DNA polymerase III subunit delta' [K02341; EC 2.7.7.7]
- SOM08_04190: 3'-5' exonuclease [K02342; EC 2.7.7.7]
- dnaQ (SOM08_15255): (GenBank) DNA polymerase III subunit epsilon [K02342; EC 2.7.7.7]
- SOM08_12605: DNA polymerase III subunit chi [K02339; EC 2.7.7.7]
- ligA (SOM08_14160): (GenBank) NAD-dependent DNA ligase LigA [K01972; EC 6.5.1.2]
